Organism: Salvia bowleyana
Source: MapMan bin assignment (PLAZA 5.0)

Exosome complex (22):
SalBow7G1767, SalBow7G2018, SalBow4G2450, SalBow6G3558, SalBow6G2090, SalBow7G3859, SalBow8G0254, SalBow8G3273, SalBow3G4197, SalBow1G1877, SalBow8G3791, SalBow3G2805, SalBow8G3529, SalBow1G8050, SalBow6G7021, SalBow1G0848, SalBow7G2433, SalBow3G2972, SalBow1G7018, SalBow1G0040, SalBow1G5753, SalBow7G4646

MRNA deadenylation-dependent decay (19):
SalBow6G1483 SalBow6G5099 SalBow7G2521 SalBow3G3116 SalBow8G1221 SalBow6G4755 SalBow3G1847 SalBow3G3618 SalBow8G3399 SalBow3G2643 SalBow3G2001 SalBow5G2000 SalBow3G2401 SalBow8G5543 SalBow3G3367 SalBow4G0538 SalBow4G1260 SalBow6G6346 SalBow3G0541

MapMan bin: RNA processing > RNA surveillance
Identifier: 16.4
Parent bin: RNA processing
Child terms with annotated genes: RNA processing > RNA surveillance > exosome complex (22); RNA processing > RNA surveillance > mRNA deadenylation-dependent decay (19)
